# Vang04g02420 targets

Organism: Vigna angularis
Source: PlantRegMap
Method: promoter scan with the factor's binding motif, no further support

Genes with the motif in their promoter (797):
Vang0002ss00030, Vang0002ss00270, Vang0002ss00300, Vang0002ss01180, Vang0002ss01420, Vang0002ss01590, Vang0002ss01850, Vang0002ss02030, Vang0002ss02320, Vang0004ss00350, Vang0004ss00980, Vang0004ss01190, Vang0005s00300, Vang0005s00770, Vang0005s01760, Vang0010ss00210, Vang0010ss00400, Vang0010ss00560, Vang0010ss01260, Vang0010ss01270, Vang0010ss01360, Vang0010ss01380, Vang0010ss01800, Vang0010ss02700, Vang0011ss00020,
Vang0011ss00040, Vang0013ss00450, Vang0013ss00490, Vang0013ss01150, Vang0016ss00030, Vang0016ss00190, Vang0016ss00280, Vang0017s00310, Vang0017s00430, Vang0017s00710, Vang0017s00750, Vang0017s00870, Vang0021ss00110, Vang0021ss00920, Vang0021ss00980, Vang0021ss01470, Vang0021ss01660, Vang0021ss01750, Vang0021ss02130, Vang0021ss02430, Vang0022ss00030, Vang0022ss00170, Vang0022ss00210, Vang0022ss00470, Vang0022ss00520,
Vang0022ss01080, Vang0022ss01600, Vang0022ss01670, Vang0022ss02120, Vang0022ss02270, Vang0022ss02440, Vang0022ss02460, Vang0022ss02620, Vang0022ss03390, Vang0022ss03670, Vang0022ss03920, Vang0022ss04860, Vang0026ss00400, Vang0026ss00510, Vang0027ss00330, Vang0027ss00530, Vang0029ss00050, Vang0029ss00220, Vang0029ss00310, Vang0029ss00320, Vang0030ss00170, Vang0032ss00750, Vang0032ss00980, Vang0032ss01210, Vang0032ss01510,
Vang0032ss01680, Vang0032ss02030, Vang0032ss02380, Vang0033ss00500, Vang0033ss00630, Vang0033ss00670, Vang0033ss01390, Vang0033ss01710, Vang0038s00360, Vang0038s00400, Vang0038s00570, Vang0039ss00460, Vang0039ss00670, Vang0039ss00720, Vang0039ss00930, Vang0039ss01010, Vang0039ss01350, Vang0039ss01620, Vang0045ss00850, Vang0045ss01580, Vang0045ss01610, Vang0045ss01620, Vang0045ss01650, Vang0045ss01800, Vang0051s00270,
Vang0052ss00150, Vang0052ss00240, Vang0053ss00030, Vang0053ss00260, Vang0057ss00070, Vang0057ss00300, Vang0057ss01340, Vang0057ss01490, Vang0058ss00370, Vang0058ss00550, Vang0058ss00650, Vang0062ss00010, Vang0062ss00680, Vang0063ss00220, Vang0063ss00470, Vang0063ss00550, Vang0063ss00630, Vang0064ss00130, Vang0064ss00710, Vang0065s00170, Vang0065ss00130, Vang0069ss00710, Vang0069ss00800, Vang0069ss01520, Vang0069ss02240,
Vang0070s00310, Vang0070s00380, Vang0071ss00980, Vang0076s00240, Vang0076s00340, Vang0082s00500, Vang0084s00010, Vang0084s00090, Vang0087s00070, Vang0090s00340, Vang0103s00200, Vang0109s00470, Vang0112s00200, Vang0114s00040, Vang0114s00150, Vang0114s00180, Vang0114s00410, Vang0121s00070, Vang0121s00100, Vang0134s00270, Vang0134s00320, Vang0134s00680, Vang0137s00170, Vang0137s00320, Vang0143s00010,
Vang0143s00030, Vang0143s00190, Vang0143s00260, Vang0143s00290, Vang0145s00450, Vang0148s00130, Vang0148s00320, Vang0155s00130, Vang0155s00360, Vang0156s00100, Vang0156s00360, Vang0156s00390, Vang0159s00040, Vang0159s00560, Vang0159s00570, Vang0164s00020, Vang0171s00080, Vang0171s00140, Vang0173s00200, Vang0175s00080, Vang0176s00020, Vang0176s00250, Vang0179s00100, Vang0179s00290, Vang0182s00300,
Vang0182s00370, Vang0184s00510, Vang0189s00100, Vang0189s00110, Vang0189s00180, Vang0189s00270, Vang0190s00060, Vang0190s00290, Vang0196s00070, Vang01g00350, Vang01g00430, Vang01g00800, Vang01g00910, Vang01g01140, Vang01g01550, Vang01g02070, Vang01g04470, Vang01g04490, Vang01g04740, Vang01g05080, Vang01g05860, Vang01g06030, Vang01g07260, Vang01g07670, Vang01g08560,
Vang01g08600, Vang01g10190, Vang01g10370, Vang01g10720, Vang01g10830, Vang01g10850, Vang01g10880, Vang01g11240, Vang01g11340, Vang01g11760, Vang01g12030, Vang01g12060, Vang01g13640, Vang01g13730, Vang01g13870, Vang01g14980, Vang01g15140, Vang01g15660, Vang01g16100, Vang01g16440, Vang01g16570, Vang01g16580, Vang01g17090, Vang01g17960, Vang01g18160,
Vang01g18310, Vang01g18680, Vang01g19020, Vang01g19110, Vang01g19190, Vang0200s00270, Vang0204s00070, Vang0206s00230, Vang0216s00170, Vang0221s00080, Vang0236s00230, Vang0238s00030, Vang0248s00180, Vang0255s00040, Vang0256s00130, Vang0260s00290, Vang0268s00250, Vang0268s00360, Vang0268s00460, Vang0273s00110, Vang0273s00200, Vang0276s00150, Vang0278s00130, Vang0286s00050, Vang0291s00180,
Vang0293s00050, Vang0293s00120, Vang0295s00140, Vang02g00130, Vang02g00590, Vang02g00670, Vang02g00770, Vang02g01340, Vang02g01610, Vang02g01870, Vang02g02130, Vang02g02280, Vang02g02590, Vang02g03960, Vang02g04000, Vang02g04240, Vang02g04270, Vang02g04540, Vang02g04910, Vang02g04970, Vang02g06290, Vang02g06300, Vang02g06750, Vang02g06980, Vang02g07370,
Vang02g08350, Vang02g08660, Vang02g08730, Vang02g08840, Vang02g09620, Vang02g10100, Vang02g10190, Vang02g10410, Vang02g10570, Vang02g10610, Vang02g10670, Vang02g10760, Vang02g10770, Vang02g10810, Vang02g11760, Vang02g11860, Vang02g12030, Vang02g12200, Vang02g12630, Vang02g12690, Vang02g13010, Vang02g13050, Vang02g14210, Vang02g14420, Vang02g14510,
Vang02g14530, Vang02g14720, Vang02g14740, Vang02g15470, Vang02g15770, Vang0300s00040, Vang0300s00050, Vang0304s00180, Vang0308s00180, Vang0308s00280, Vang0309s00110, Vang0309s00280, Vang0312s00010, Vang0313s00020, Vang0319s00090, Vang0323s00010, Vang0323s00020, Vang0330s00020, Vang0330s00040, Vang0330s00080, Vang0332s00060, Vang0335s00020, Vang0337s00090, Vang0337s00120, Vang0349s00160,
Vang0352s00070, Vang0357s00090, Vang0372s00110, Vang0372s00120, Vang0374s00080, Vang0374s00090, Vang0374s00190, Vang0376s00190, Vang0378s00130, Vang0387s00300, Vang0397s00180, Vang03g00510, Vang03g00730, Vang03g01440, Vang03g01650, Vang03g01810, Vang03g01940, Vang03g02680, Vang03g02980, Vang03g03490, Vang03g03930, Vang03g04220, Vang03g04350, Vang03g04470, Vang03g04580,
Vang03g04930, Vang03g05570, Vang03g05850, Vang03g06020, Vang03g06680, Vang03g06880, Vang03g07350, Vang03g07380, Vang03g07450, Vang03g07670, Vang03g07880, Vang03g07890, Vang03g07910, Vang03g07960, Vang03g08120, Vang03g09210, Vang03g09590, Vang03g09610, Vang03g09760, Vang03g10850, Vang03g10940, Vang03g11370, Vang03g12680, Vang03g12690, Vang03g12700,
Vang03g12760, Vang03g13770, Vang03g14220, Vang03g14690, Vang03g14750, Vang03g15030, Vang03g15100, Vang03g15390, Vang03g15410, Vang03g15480, Vang03g15640, Vang03g15940, Vang03g16490, Vang03g17160, Vang0402s00130, Vang0408s00070, Vang0408s00180, Vang0419s00020, Vang0441s00090, Vang0461s00090, Vang0472s00100, Vang0477s00040, Vang0477s00080, Vang0478s00080, Vang04g01040,
Vang04g01290, Vang04g01870, Vang04g01910, Vang04g03700, Vang04g03770, Vang04g04700, Vang04g04730, Vang04g05150, Vang04g05180, Vang04g05490, Vang04g06440, Vang04g06750, Vang04g06830, Vang04g07150, Vang04g07530, Vang04g08040, Vang04g08470, Vang04g08930, Vang04g09090, Vang04g09450, Vang04g09570, Vang04g09770, Vang04g09940, Vang04g10600, Vang04g10930,
Vang04g11220, Vang04g11350, Vang04g11360, Vang04g12080, Vang04g13770, Vang04g14080, Vang04g14340, Vang04g14720, Vang04g14970, Vang04g14990, Vang04g15090, Vang04g15580, Vang04g15980, Vang04g16070, Vang04g16090, Vang04g16360, Vang04g16620, Vang04g16660, Vang04g17380, Vang04g17480, Vang0502s00010, Vang0502s00040, Vang0506s00050, Vang0510s00060, Vang0530s00040,
Vang0534s00040, Vang0537s00090, Vang0541s00080, Vang0545s00020, Vang0548s00050, Vang0564s00020, Vang0565s00030, Vang0567s00070, Vang0568s00050, Vang0575s00060, Vang0576s00010, Vang0589s00040, Vang0595s00030, Vang05g00050, Vang05g00080, Vang05g00520, Vang05g00580, Vang05g00640, Vang05g00940, Vang05g01370, Vang05g01510, Vang05g01730, Vang05g02000, Vang05g02050, Vang05g02920,
Vang05g03070, Vang05g03200, Vang05g03900, Vang05g04450, Vang05g04580, Vang05g05040, Vang05g05270, Vang05g05310, Vang05g05680, Vang05g05960, Vang05g06370, Vang05g06600, Vang05g06670, Vang05g07140, Vang05g07220, Vang05g07260, Vang05g07970, Vang05g08030, Vang05g08160, Vang05g08980, Vang05g09100, Vang05g09550, Vang05g09920, Vang05g09940, Vang05g10200,
Vang05g10350, Vang05g10420, Vang05g10440, Vang0609s00050, Vang0625s00010, Vang0632s00040, Vang0636s00110, Vang0647s00050, Vang0654s00030, Vang0661s00050, Vang0669s00080, Vang0684s00020, Vang0684s00050, Vang0692s00050, Vang0693s00040, Vang0697s00070, Vang06g00080, Vang06g00100, Vang06g00160, Vang06g00430, Vang06g00860, Vang06g01030, Vang06g01100, Vang06g01120, Vang06g01490,
Vang06g01860, Vang06g02020, Vang06g02300, Vang06g02990, Vang06g03360, Vang06g03510, Vang06g03650, Vang06g04380, Vang06g04430, Vang06g04440, Vang06g04550, Vang06g04560, Vang06g04700, Vang06g05190, Vang06g05650, Vang06g05840, Vang06g05880, Vang06g06140, Vang06g07770, Vang06g07880, Vang06g07990, Vang06g08170, Vang06g08340, Vang06g08480, Vang06g08580,
Vang06g08890, Vang06g09480, Vang06g09530, Vang06g09680, Vang06g10210, Vang06g10290, Vang06g10370, Vang06g10690, Vang06g10710, Vang06g11770, Vang06g11830, Vang06g12570, Vang06g12610, Vang06g13080, Vang06g13440, Vang06g13650, Vang06g13810, Vang06g14530, Vang06g14680, Vang06g14690, Vang06g14860, Vang06g14870, Vang06g14880, Vang06g15210, Vang06g15280,
Vang06g15570, Vang06g15780, Vang06g16150, Vang06g17220, Vang06g18680, Vang06g18700, Vang06g19060, Vang06g19380, Vang06g19580, Vang06g19630, Vang06g19780, Vang06g19820, Vang06g19990, Vang06g20050, Vang06g20100, Vang06g20140, Vang06g21620, Vang06g22190, Vang06g22390, Vang06g22620, Vang06g22810, Vang06g23100, Vang06g23320, Vang06g23380, Vang06g23420,
Vang06g23670, Vang06g24220, Vang0703s00010, Vang0711s00030, Vang0748s00020, Vang0752s00040, Vang0754s00020, Vang0759s00020, Vang0767s00010, Vang0767s00040, Vang0772s00030, Vang0774s00080, Vang0779s00010, Vang0785s00020, Vang0788s00030, Vang0790s00030, Vang07g00260, Vang07g00540, Vang07g01400, Vang07g01780, Vang07g02550, Vang07g03040, Vang07g03230, Vang07g03240, Vang07g03590,
Vang07g03730, Vang07g04110, Vang07g04160, Vang07g04240, Vang07g04350, Vang07g04490, Vang07g04830, Vang07g05100, Vang07g05450, Vang07g05940, Vang07g07030, Vang07g07190, Vang07g07910, Vang07g07940, Vang07g07960, Vang07g08170, Vang0813s00020, Vang0847s00020, Vang0864s00010, Vang0871s00040, Vang0875s00010, Vang0881s00010, Vang0885s00020, Vang0892s00010, Vang08g00030,
Vang08g00280, Vang08g01510, Vang08g01620, Vang08g01960, Vang08g02040, Vang08g02580, Vang08g02860, Vang08g03790, Vang08g04440, Vang08g05500, Vang08g06340, Vang08g06600, Vang08g06610, Vang0915s00030, Vang0926s00040, Vang0961s00050, Vang0972s00010, Vang0976s00020, Vang0984s00010, Vang09g00500, Vang09g01280, Vang09g01480, Vang09g01710, Vang09g01920, Vang09g02280,
Vang09g02300, Vang09g02680, Vang09g03250, Vang09g03640, Vang09g03660, Vang09g03780, Vang09g03880, Vang09g04580, Vang09g04910, Vang09g04950, Vang09g05100, Vang09g05470, Vang09g05720, Vang09g06310, Vang09g06950, Vang09g07130, Vang09g07550, Vang09g08200, Vang09g08240, Vang09g08310, Vang09g08650, Vang09g08720, Vang09g08850, Vang09g08880, Vang09g08930,
Vang1010s00030, Vang1011s00010, Vang1066s00010, Vang10g00090, Vang10g00350, Vang10g00430, Vang10g00500, Vang10g00580, Vang10g00840, Vang10g01300, Vang10g01360, Vang10g01450, Vang10g01630, Vang10g01650, Vang10g01680, Vang10g02220, Vang10g02370, Vang10g02470, Vang10g02810, Vang10g03160, Vang10g03360, Vang10g03430, Vang10g03550, Vang10g04420, Vang10g04550,
Vang10g04770, Vang10g05390, Vang10g05720, Vang10g06080, Vang10g06190, Vang10g07060, Vang1151s00010, Vang1181s00010, Vang11g00700, Vang11g00850, Vang11g00860, Vang11g01570, Vang11g01920, Vang11g02280, Vang11g03750, Vang11g03820, Vang11g03870, Vang11g03880, Vang11g04200, Vang11g04320, Vang11g04730, Vang11g04860, Vang11g05000, Vang11g05200, Vang11g05700,
Vang11g06030, Vang11g07420, Vang11g07430, Vang11g07810, Vang11g07890, Vang11g08100, Vang11g08160, Vang11g08760, Vang11g08810, Vang11g08860, Vang11g09330, Vang11g09380, Vang11g09390, Vang11g09650, Vang11g09950, Vang11g10280, Vang11g10340, Vang11g10350, Vang11g10900, Vang11g12510, Vang11g12760, Vang11g12900, Vang11g13190, Vang11g13540, Vang11g13910,
Vang11g14140, Vang11g14170, Vang11g14220, Vang11g14320, Vang11g14580, Vang11g15180, Vang11g15560, Vang11g15670, Vang11g15700, Vang11g16090, Vang11g16460, Vang11g16790, Vang11g17440, Vang11g17970, Vang11g18050, Vang11g18080, Vang11g18440, Vang1360s00010, Vang1384s00020, Vang1891s00010, Vang2548s00010, Vang2974s00010
